Organism: Tatumella ptyseos ATCC 33301. Proteins placed by automatic annotation (unreviewed entries).

Sub-pathway: sulfite from sulfate
Step 1 of 3: sulfate adenylyltransferase (EC 2.7.7.4). Genes: cysN (GTPT_3108, A0A085JAK7), cysD (GTPT_3109, A0A085JAK8)
  sulfate + ATP + H(+) = adenosine 5'-phosphosulfate + diphosphate [RHEA:18133]
Step 2 of 3: adenylyl-sulfate kinase (EC 2.7.1.25). Genes: cysC (GTPT_3107, A0A085JAK6)
  adenosine 5'-phosphosulfate + ATP = 3'-phosphoadenylyl sulfate + ADP + H(+) [RHEA:24152]
Step 3 of 3: phosphoadenylyl-sulfate reductase (thioredoxin) (EC 1.8.4.8). Genes: cysH (GTPT_3111, A0A085JAL0)
  [thioredoxin]-disulfide + sulfite + adenosine 3',5'-bisphosphate + 2 H(+) = [thioredoxin]-dithiol + 3'-phosphoadenylyl sulfate [RHEA:11724]

Sub-pathway: hydrogen sulfide from sulfite (NADPH route)
Step 1 of 1: assimilatory sulfite reductase (NADPH) (EC 1.8.1.2). Genes: cysI (GTPT_3112, A0A085JAL1), cysJ (GTPT_3113, A0A085JAL2)
  hydrogen sulfide + 3 NADP(+) + 3 H2O = sulfite + 3 NADPH + 4 H(+) [RHEA:13801]

Pathway: hydrogen sulfide biosynthesis (sulfur metabolism) in Tatumella ptyseos ATCC 33301.
